Organism: Methanoregula boonei 6A8. Proteins placed by automatic annotation (unreviewed entries).

Other members. Genes: Mboo_0665 (A7I622), Mboo_1147 (A7I7F4)

Pathway: Fe-Mo cofactor biosynthesis (cofactor biosynthesis) in Methanoregula boonei 6A8.
